Organism: Arabidopsis thaliana
Source: MapMan bin assignment (MapMan store resource 532)

Genes assigned to this bin (1):
- AT2G39440 (ribonuclease H2 subunit C-like protein)

MapMan bin: Cell division > DNA replication > maturation > ribonuclease H2 complex > subunit C
Identifier: 13.1.4.1.3
Parent bin: Cell division > DNA replication > maturation > ribonuclease H2 complex
